Organism: Trifolium pratense
Source: MapMan bin assignment (PLAZA 5.0)

Cis-trans-isomerase (9):
TPR.G350, TPR.G13199, TPR.G21433, TPR.G9407, TPR.G16253, TPR.G33523, TPR.G9810, TPR.G22448, TPR.G11706

Intramolecular oxidoreductase (1):
TPR.G5301

Intramolecular transferase (2):
TPR.G15625, TPR.G3169

MapMan bin: Enzyme classification > EC_5 isomerases
Identifier: 50.5
Parent bin: Enzyme classification
Child terms with annotated genes: Enzyme classification > EC_5 isomerases > EC_5.2 cis-trans-isomerase (9); Enzyme classification > EC_5 isomerases > EC_5.3 intramolecular oxidoreductase (1); Enzyme classification > EC_5 isomerases > EC_5.4 intramolecular transferase (2)
